Protein lipoylation via endogenous pathway in Natrinema saccharevitans

Class: Protein modification. Proteins placed by automatic annotation (unreviewed entries).

Sub-pathway: protein N(6)-(lipoyl)lysine from octanoyl-[acyl-carrier-protein]
Step 2 of 2: lipoyl synthase (EC 2.8.1.8). Genes: lipA (A6E15_00020, A0A1S8ARM8)
  [[Fe-S] cluster scaffold protein carrying a second [4Fe-4S](2+) cluster] + N(6)-octanoyl-L-lysyl-[protein] + 2 oxidized [2Fe-2S]-[ferredoxin] + 2 S-adenosyl-L-methionine + 4 H(+) = [[Fe-S] cluster scaffold protein] + N(6)-[(R)-dihydrolipoyl]-L-lysyl-[protein] + 4 Fe(3+) + 2 hydrogen sulfide + 2 5'-deoxyadenosine + 2 L-methionine + 2 reduced [2Fe-2S]-[ferredoxin] [RHEA:16585]
